Organism: Erigeron canadensis
Source: MapMan bin assignment (PLAZA 5.0)

Controlled reactive oxygen generation (8):
ECA236G4419, ECA246G0752, ECA246G1480, ECA246G3126, ECA247G1659, ECA236G2070, ECA238G2654, ECA236G0243

Enzymatic reactive oxygen scavenging (19):
ECA233G0077, ECA233G0579, ECA233G1555, ECA233G2169, ECA233G3061, ECA233G4179, ECA233G4942, ECA233G5066, ECA233G6173, ECA238G0961, ECA238G1616, ECA238G4669, ECA240G0482, ECA240G1785, ECA240G4369, ECA246G0410, ECA246G1500, ECA247G1309, ECA248G2439

Glutathione-based regulation (43):
ECA236G4838, ECA240G3675, ECA238G1346, ECA248G2448, ECA246G1330, ECA236G0750, ECA240G0911, ECA248G1916, ECA234G4229, ECA236G3809, ECA236G3149, ECA233G0711, ECA246G2470, ECA240G2358, ECA236G4352, ECA234G4122, ECA238G3078, ECA232G1288, ECA233G4596, ECA233G4462, ECA236G4588, ECA246G4578, ECA234G1727, ECA232G1433, ECA246G4931,
ECA248G0649, ECA236G1217, ECA240G0987, ECA236G4425, ECA233G3838, ECA233G2591, ECA236G3799, ECA238G4456, ECA236G2679, ECA238G2357, ECA248G2235, ECA236G0961, ECA238G0788, ECA246G1277, ECA248G3633, ECA236G4751, ECA234G2238, ECA236G3058

Thiol-based regulation (44):
ECA232G0023, ECA232G0110, ECA232G0506, ECA232G0730, ECA232G0920, ECA232G2345, ECA232G2399, ECA232G2943, ECA232G4833, ECA233G2645, ECA233G3200, ECA233G3885, ECA233G4712, ECA233G5395, ECA233G5864, ECA233G6073, ECA234G0076, ECA234G0450, ECA234G0574, ECA234G2386, ECA234G3315, ECA234G3437, ECA234G3741, ECA234G4331, ECA234G4567,
ECA236G0729, ECA236G1853, ECA236G3041, ECA236G4212, ECA236G5012, ECA236G5056, ECA238G1267, ECA238G3705, ECA238G4693, ECA240G0946, ECA246G1197, ECA246G1896, ECA246G3539, ECA246G4497, ECA248G0025, ECA248G0111, ECA248G1356, ECA248G1757, ECA248G2226

Ascorbate-based regulation (43):
ECA232G0864, ECA232G3200, ECA232G4869, ECA233G0229, ECA233G1507, ECA233G2989, ECA233G3316, ECA233G4474, ECA233G5383, ECA233G6054, ECA234G1156, ECA234G3085, ECA234G4811, ECA236G1142, ECA236G2849, ECA236G4069, ECA236G4925, ECA238G2435, ECA238G2725, ECA238G3427, ECA238G4547, ECA238G4827, ECA240G0171, ECA240G2740, ECA240G4430,
ECA246G0027, ECA246G0452, ECA246G0512, ECA246G0850, ECA246G3569, ECA246G3977, ECA246G4268, ECA246G4605, ECA246G5222, ECA247G1006, ECA247G1885, ECA247G2354, ECA248G0295, ECA248G0498, ECA248G1399, ECA248G1911, ECA248G3368, ECA248G3956

Tocopherol biosynthesis (17):
ECA233G1952, ECA233G6193, ECA234G1664, ECA234G2850, ECA234G4355, ECA236G0265, ECA236G2830, ECA236G5008, ECA238G2033, ECA238G4715, ECA238G4812, ECA240G3050, ECA240G3195, ECA246G0277, ECA247G1611, ECA247G3192, ECA248G0682

MapMan bin: Redox homeostasis
Identifier: 10
Child terms with annotated genes: Redox homeostasis > controlled reactive oxygen generation (8); Redox homeostasis > enzymatic reactive oxygen scavenging (19); Redox homeostasis > glutathione-based redox regulation (43); Redox homeostasis > thiol-based redox regulation (44); Redox homeostasis > ascorbate-based redox regulation (43); Redox homeostasis > tocopherol biosynthesis (17)
